Organism: Cucumis melo
Source: PlantRegMap
Method: promoter scan with the factor's binding motif, no further support

Genes with the motif in their promoter (565):
MELO3C000018, MELO3C000204, MELO3C000236, MELO3C000360, MELO3C000377, MELO3C000422, MELO3C000505, MELO3C000533, MELO3C000574, MELO3C000669, MELO3C000676, MELO3C000702, MELO3C000785, MELO3C000858, MELO3C000961, MELO3C001074, MELO3C001099, MELO3C001175, MELO3C001228, MELO3C001231, MELO3C001244, MELO3C001290, MELO3C001328, MELO3C001505, MELO3C001560,
MELO3C001570, MELO3C001580, MELO3C001649, MELO3C001713, MELO3C001714, MELO3C001757, MELO3C001780, MELO3C001810, MELO3C001873, MELO3C001903, MELO3C002044, MELO3C002101, MELO3C002256, MELO3C002298, MELO3C002303, MELO3C002412, MELO3C002574, MELO3C002581, MELO3C002583, MELO3C002588, MELO3C002602, MELO3C002636, MELO3C002717, MELO3C002880, MELO3C002892,
MELO3C002925, MELO3C002963, MELO3C002968, MELO3C002983, MELO3C002985, MELO3C003028, MELO3C003051, MELO3C003083, MELO3C003090, MELO3C003099, MELO3C003125, MELO3C003191, MELO3C003256, MELO3C003265, MELO3C003341, MELO3C003357, MELO3C003380, MELO3C003443, MELO3C003482, MELO3C003533, MELO3C003555, MELO3C003573, MELO3C003580, MELO3C003698, MELO3C003701,
MELO3C003708, MELO3C003732, MELO3C003780, MELO3C003792, MELO3C003841, MELO3C003858, MELO3C003867, MELO3C003869, MELO3C003903, MELO3C003960, MELO3C003965, MELO3C004041, MELO3C004051, MELO3C004116, MELO3C004280, MELO3C004289, MELO3C004290, MELO3C004311, MELO3C004312, MELO3C004313, MELO3C004328, MELO3C004332, MELO3C004371, MELO3C004381, MELO3C004417,
MELO3C004422, MELO3C004484, MELO3C004485, MELO3C004581, MELO3C004643, MELO3C004672, MELO3C004673, MELO3C004799, MELO3C004839, MELO3C004858, MELO3C004891, MELO3C005030, MELO3C005040, MELO3C005108, MELO3C005143, MELO3C005167, MELO3C005266, MELO3C005310, MELO3C005393, MELO3C005404, MELO3C005425, MELO3C005470, MELO3C005494, MELO3C005496, MELO3C005613,
MELO3C005722, MELO3C005734, MELO3C005855, MELO3C005967, MELO3C005989, MELO3C006001, MELO3C006077, MELO3C006148, MELO3C006210, MELO3C006232, MELO3C006517, MELO3C006535, MELO3C006669, MELO3C006715, MELO3C006758, MELO3C006843, MELO3C006852, MELO3C006936, MELO3C007028, MELO3C007040, MELO3C007093, MELO3C007106, MELO3C007148, MELO3C007332, MELO3C007440,
MELO3C007566, MELO3C007586, MELO3C007595, MELO3C007607, MELO3C007833, MELO3C007834, MELO3C007841, MELO3C007842, MELO3C007920, MELO3C008112, MELO3C008209, MELO3C008214, MELO3C008216, MELO3C008238, MELO3C008290, MELO3C008316, MELO3C008367, MELO3C008593, MELO3C008621, MELO3C008649, MELO3C008669, MELO3C008727, MELO3C008763, MELO3C008813, MELO3C008819,
MELO3C008824, MELO3C008905, MELO3C008965, MELO3C008975, MELO3C009024, MELO3C009114, MELO3C009156, MELO3C009210, MELO3C009334, MELO3C009376, MELO3C009381, MELO3C009439, MELO3C009509, MELO3C009690, MELO3C009703, MELO3C009725, MELO3C009745, MELO3C009766, MELO3C009782, MELO3C009944, MELO3C010001, MELO3C010053, MELO3C010081, MELO3C010116, MELO3C010145,
MELO3C010228, MELO3C010299, MELO3C010302, MELO3C010417, MELO3C010425, MELO3C010426, MELO3C010456, MELO3C010491, MELO3C010508, MELO3C010521, MELO3C010525, MELO3C010537, MELO3C010552, MELO3C010570, MELO3C010612, MELO3C010659, MELO3C010663, MELO3C010680, MELO3C010717, MELO3C010795, MELO3C010806, MELO3C010919, MELO3C010934, MELO3C010942, MELO3C010970,
MELO3C010971, MELO3C011006, MELO3C011114, MELO3C011172, MELO3C011238, MELO3C011347, MELO3C011358, MELO3C011467, MELO3C011553, MELO3C011574, MELO3C011610, MELO3C011633, MELO3C011651, MELO3C011654, MELO3C011720, MELO3C011733, MELO3C011873, MELO3C011885, MELO3C012014, MELO3C012039, MELO3C012040, MELO3C012094, MELO3C012096, MELO3C012121, MELO3C012173,
MELO3C012199, MELO3C012231, MELO3C012299, MELO3C012306, MELO3C012370, MELO3C012381, MELO3C012469, MELO3C012537, MELO3C012546, MELO3C012584, MELO3C012610, MELO3C012627, MELO3C012689, MELO3C012744, MELO3C012758, MELO3C012769, MELO3C012778, MELO3C012779, MELO3C012783, MELO3C012809, MELO3C012878, MELO3C012905, MELO3C012946, MELO3C012967, MELO3C013115,
MELO3C013131, MELO3C013151, MELO3C013224, MELO3C013272, MELO3C013303, MELO3C013312, MELO3C013454, MELO3C013468, MELO3C013474, MELO3C013495, MELO3C013580, MELO3C013662, MELO3C013678, MELO3C013690, MELO3C013714, MELO3C013782, MELO3C013816, MELO3C013833, MELO3C013951, MELO3C013976, MELO3C014005, MELO3C014041, MELO3C014136, MELO3C014203, MELO3C014240,
MELO3C014248, MELO3C014259, MELO3C014320, MELO3C014342, MELO3C014361, MELO3C014381, MELO3C014409, MELO3C014415, MELO3C014505, MELO3C014737, MELO3C014741, MELO3C014780, MELO3C014792, MELO3C014849, MELO3C014850, MELO3C014893, MELO3C014894, MELO3C015000, MELO3C015019, MELO3C015043, MELO3C015055, MELO3C015062, MELO3C015067, MELO3C015088, MELO3C015185,
MELO3C015220, MELO3C015263, MELO3C015265, MELO3C015296, MELO3C015341, MELO3C015355, MELO3C015404, MELO3C015461, MELO3C015494, MELO3C015511, MELO3C015513, MELO3C015516, MELO3C015607, MELO3C015630, MELO3C015638, MELO3C015712, MELO3C015735, MELO3C015922, MELO3C015961, MELO3C015970, MELO3C016028, MELO3C016113, MELO3C016131, MELO3C016175, MELO3C016229,
MELO3C016251, MELO3C016252, MELO3C016415, MELO3C016453, MELO3C016462, MELO3C016504, MELO3C016512, MELO3C016549, MELO3C016767, MELO3C016778, MELO3C016807, MELO3C016820, MELO3C016944, MELO3C016975, MELO3C016989, MELO3C017063, MELO3C017149, MELO3C017269, MELO3C017326, MELO3C017444, MELO3C017469, MELO3C017487, MELO3C017594, MELO3C017636, MELO3C017646,
MELO3C017665, MELO3C017666, MELO3C017746, MELO3C017891, MELO3C018041, MELO3C018097, MELO3C018147, MELO3C018210, MELO3C018222, MELO3C018246, MELO3C018273, MELO3C018324, MELO3C018345, MELO3C018403, MELO3C018414, MELO3C018433, MELO3C018464, MELO3C018542, MELO3C018590, MELO3C018665, MELO3C018679, MELO3C018854, MELO3C018896, MELO3C018898, MELO3C018915,
MELO3C019009, MELO3C019050, MELO3C019161, MELO3C019169, MELO3C019223, MELO3C019267, MELO3C019316, MELO3C019324, MELO3C019341, MELO3C019381, MELO3C019441, MELO3C019452, MELO3C019542, MELO3C019683, MELO3C019684, MELO3C019735, MELO3C019804, MELO3C019876, MELO3C019919, MELO3C019996, MELO3C020035, MELO3C020039, MELO3C020053, MELO3C020112, MELO3C020142,
MELO3C020181, MELO3C020199, MELO3C020324, MELO3C020351, MELO3C020364, MELO3C020388, MELO3C020399, MELO3C020419, MELO3C020477, MELO3C020509, MELO3C020612, MELO3C020692, MELO3C020703, MELO3C020714, MELO3C020752, MELO3C020791, MELO3C020839, MELO3C020870, MELO3C020888, MELO3C020890, MELO3C020922, MELO3C020968, MELO3C020972, MELO3C020987, MELO3C021113,
MELO3C021295, MELO3C021388, MELO3C021467, MELO3C021492, MELO3C021573, MELO3C021602, MELO3C021705, MELO3C021715, MELO3C021863, MELO3C021883, MELO3C021896, MELO3C021923, MELO3C022007, MELO3C022153, MELO3C022204, MELO3C022221, MELO3C022240, MELO3C022352, MELO3C022390, MELO3C022595, MELO3C022650, MELO3C022652, MELO3C022666, MELO3C022710, MELO3C022735,
MELO3C022737, MELO3C022787, MELO3C022814, MELO3C022917, MELO3C022979, MELO3C023077, MELO3C023085, MELO3C023159, MELO3C023312, MELO3C023353, MELO3C023369, MELO3C023392, MELO3C023428, MELO3C023453, MELO3C023677, MELO3C023721, MELO3C023769, MELO3C023809, MELO3C023870, MELO3C023871, MELO3C023890, MELO3C023993, MELO3C024060, MELO3C024067, MELO3C024070,
MELO3C024091, MELO3C024092, MELO3C024336, MELO3C024360, MELO3C024427, MELO3C024449, MELO3C024585, MELO3C024615, MELO3C024624, MELO3C024668, MELO3C024782, MELO3C024842, MELO3C024843, MELO3C024992, MELO3C024999, MELO3C025031, MELO3C025082, MELO3C025170, MELO3C025233, MELO3C025237, MELO3C025249, MELO3C025341, MELO3C025469, MELO3C025527, MELO3C025577,
MELO3C025608, MELO3C025653, MELO3C025708, MELO3C025745, MELO3C025788, MELO3C025815, MELO3C025953, MELO3C025954, MELO3C025973, MELO3C025975, MELO3C025982, MELO3C026035, MELO3C026320, MELO3C026321, MELO3C026375, MELO3C026376, MELO3C026415, MELO3C026429, MELO3C026451, MELO3C026475, MELO3C026566, MELO3C026641, MELO3C026661, MELO3C026705, MELO3C026749,
MELO3C026753, MELO3C026757, MELO3C026820, MELO3C026835, MELO3C026846, MELO3C026876, MELO3C026938, MELO3C026961, MELO3C027020, MELO3C027058, MELO3C027086, MELO3C027122, MELO3C027318, MELO3C027370, MELO3C027396

Regulon: MELO3C004604 targets
